Pyrroloquinoline quinone biosynthesis in Pluralibacter gergoviae

Class: Cofactor biosynthesis. Proteins placed by automatic annotation (unreviewed entries).

Member: pyrroloquinoline-quinone synthase (EC 1.3.3.11). Genes: pqqC (ABW06_02910, A0A0J5L7B1)
  6-(2-amino-2-carboxyethyl)-7,8-dioxo-1,2,3,4,7,8-hexahydroquinoline-2,4-dicarboxylate + 3 O2 = pyrroloquinoline quinone + 2 H2O2 + 2 H2O + H(+) [RHEA:10692]
Member: PqqA peptide cyclase (EC 1.21.98.4). Genes: pqqE (ABW06_02900, A0A0J5L745)
  [PQQ precursor protein] + S-adenosyl-L-methionine = E-Y cross-linked-[PQQ precursor protein] + 5'-deoxyadenosine + L-methionine + H(+) [RHEA:56836]
Other members. Genes: pqqD (ABW06_02905, A0A089PNU7), pqqB (ABW06_02915, A0A0J5M396)
